Starch and sucrose metabolism - Bradyrhizobium vignae
KEGG pathway bvz00500
Organism: Bradyrhizobium vignae (Prokaryotes > Bacteria > Alphaproteobacteria > Bradyrhizobium)
Genes are placed on KEGG's reference pathway by orthology. The organism may not use every step.
Class: Metabolism > Carbohydrate metabolism

## Trehalose biosynthesis, D-glucose-1P => trehalose (module M00565, complete in this genome)
(1) D-Glucose 1-phosphate => ADP-glucose. ATP + D-Glucose 1-phosphate <=> Diphosphate + ADP-glucose (R00948, EC 2.7.7.27). Catalysed by glucose-1-phosphate adenylyltransferase: glgC (BRAD3257_2774).
(2) ADP-glucose => Amylose. ADP-glucose + Amylose <=> ADP + Amylose (R02421, EC 2.4.1.21). Catalysed by starch synthase: glgA (BRAD3257_2773), glgA (BRAD3257_5927).
(3) Amylose <=> Starch (R02110, EC 2.4.1.18). Catalysed by 1,4-alpha-glucan branching enzyme: glgB (BRAD3257_2487).
(4) Starch => Maltodextrin. Starch + n H2O <=> (n+1) Maltodextrin (R11261, EC 3.2.1.68). Catalysed by isoamylase: glgX (BRAD3257_2486).
(5) Maltodextrin <=> 1-alpha-D-[(1->4)-alpha-D-Glucosyl](n-1)-alpha-D-glucopyranoside (R01824, EC 5.4.99.15). Catalysed by (1->4)-alpha-D-glucan 1-alpha-D-glucosylmutase: BRAD3257_2484.
(6) 1-alpha-D-[(1->4)-alpha-D-Glucosyl](n-1)-alpha-D-glucopyranoside => alpha,alpha-Trehalose. 1-alpha-D-[(1->4)-alpha-D-Glucosyl](n-1)-alpha-D-glucopyranoside + H2O <=> alpha,alpha-Trehalose + Maltodextrin (R11256, EC 3.2.1.141). Catalysed by maltooligosyltrehalose trehalohydrolase: treZ (BRAD3257_2485).

## Glycogen degradation, glycogen => glucose-6P (module M00855, partly present)
(1) Starch => D-Glucose 1-phosphate. Starch + Orthophosphate <=> Amylose + D-Glucose 1-phosphate (R02111, EC 2.4.1.1). Catalysed by glycogen phosphorylase: glgP (BRAD3257_0755); 4-alpha-glucanotransferase: BRAD3257_2490.
(2) D-Glucose 1-phosphate <=> D-Glucose 6-phosphate (R08639, EC 5.4.2.2). Catalysed by phosphoglucomutase: pgm (BRAD3257_6673); phosphomannomutase / phosphoglucomutase: BRAD3257_8559.

## Further reactions
D-Glucose 1-phosphate => UDP-glucose. UTP + D-Glucose 1-phosphate <=> Diphosphate + UDP-glucose (R00289, EC 2.7.7.9). Catalysed by UTP--glucose-1-phosphate uridylyltransferase: exoN (BRAD3257_8135).
D-Glucose 1-phosphate => CDP-glucose. CTP + D-Glucose 1-phosphate <=> Diphosphate + CDP-glucose (R00956, EC 2.7.7.33). Catalysed by glucose-1-phosphate cytidylyltransferase: rfbF (BRAD3257_2867).
D-Glucose => D-Glucose 6-phosphate. ATP + D-Glucose <=> ADP + D-Glucose 6-phosphate (R00299, EC 2.7.1.2). Catalysed by glucokinase: glk (BRAD3257_4469).
D-Glucose 6-phosphate <=> D-Fructose 6-phosphate (R00771, EC 5.3.1.9). Catalysed by transaldolase / glucose-6-phosphate isomerase: BRAD3257_2497.
UDP-glucose + D-Glucose 6-phosphate => alpha,alpha'-Trehalose 6-phosphate. UDP-glucose + alpha-D-Glucose 6-phosphate <=> UDP + alpha,alpha'-Trehalose 6-phosphate (R02737, EC 2.4.1.15). Catalysed by trehalose 6-phosphate synthase: otsA (BRAD3257_0513).
alpha,alpha'-Trehalose 6-phosphate => alpha,alpha-Trehalose. alpha,alpha'-Trehalose 6-phosphate + H2O <=> alpha,alpha-Trehalose + Orthophosphate (R02778, EC 3.1.3.12). Catalysed by trehalose 6-phosphate phosphatase: otsB (BRAD3257_0512).
alpha-Maltose 1-phosphate => Amylose. alpha-Maltose 1-phosphate + Amylose(n) <=> Orthophosphate + Amylose(n+2) (R09994, EC 2.4.99.16). Catalysed by starch synthase (maltosyl-transferring): glgE (BRAD3257_2489).
Cellobiose => D-Glucose. Cellobiose + H2O <=> 2 D-Glucose (R00306, EC 3.2.1.21). Catalysed by beta-glucosidase: bglA (BRAD3257_2970).
Cellulose => Cellodextrin. Cellulose + H2O <=> Cellulose + Cellodextrin (R11307, EC 3.2.1.4). Catalysed by endoglucanase: BRAD3257_0106, BRAD3257_8512.
Cellodextrin => Cellobiose + D-Glucose. Cellodextrin + (n-2) H2O <=> (n-2) D-Glucose + Cellobiose (R02887, EC 3.2.1.21). Catalysed by beta-glucosidase: bglA.
Cellodextrin <=> Cellobiose (R11308, EC 3.2.1.4). Catalysed by endoglucanase: BRAD3257_0106, BRAD3257_8512.
Starch <=> Dextrin + Maltose (R02112, EC 3.2.1.1). Catalysed by maltose alpha-D-glucosyltransferase / alpha-amylase: BRAD3257_8830, BRAD3257_2488.
Maltose => D-Glucose. Maltose + H2O <=> 2 D-Glucose (R00028, EC 3.2.1.20). Catalysed by alpha-glucosidase: BRAD3257_6307, aglA (BRAD3257_8831), BRAD3257_3853.
Maltose <=> alpha,alpha-Trehalose (R01557, EC 5.4.99.16). Catalysed by maltose alpha-D-glucosyltransferase / alpha-amylase: BRAD3257_8830, BRAD3257_2488.
Maltose => D-Glucose + Amylose. Amylose + n D-Glucose <=> n Maltose (R05196, EC 2.4.1.25). Catalysed by 4-alpha-glucanotransferase: BRAD3257_2490.
Maltodextrin => Maltose. Maltodextrin + H2O <=> Maltose (R11262, EC 3.2.1.1). Catalysed by maltose alpha-D-glucosyltransferase / alpha-amylase: BRAD3257_8830, BRAD3257_2488.
Sucrose => D-Glucose + D-Fructose. Sucrose + H2O <=> D-Fructose + D-Glucose (R00801, EC 3.2.1.20). Catalysed by alpha-glucosidase: BRAD3257_6307, aglA, BRAD3257_3853.
D-Fructose => D-Fructose 6-phosphate. ATP + D-Fructose <=> ADP + D-Fructose 6-phosphate (R00760, EC 2.7.1.4). Catalysed by fructokinase: BRAD3257_5464.
beta-D-Glucoside => D-Glucose. beta-D-Glucoside + H2O <=> D-Glucose + ROH (R03527, EC 3.2.1.21). Catalysed by beta-glucosidase: bglA.

## Modules complete in this genome
Trehalose biosynthesis, D-glucose-1P => trehalose (M00565)
Glycogen biosynthesis, glucose-1P => glycogen/starch (M00854)
